(S)-allantoin degradation in Gaiella occulta

Class: Nitrogen metabolism. Proteins placed by automatic annotation (unreviewed entries).

Sub-pathway: allantoate from (S)-allantoin
Step 1 of 1: allantoinase (EC 3.5.2.5). Genes: allB (Gocc_3046, A0A7M2YSW0)
  (S)-allantoin + H2O = allantoate + H(+) [RHEA:17029]
